L-phenylalanine degradation in Roseobacter denitrificans OCh 114

Class: Amino-acid degradation. Proteins placed by automatic annotation (unreviewed entries).

Other members. Genes: fahA (RD1_3653, Q162G6)
